MapMan bin: Cellular respiration > tricarboxylic acid cycle > succinate dehydrogenase complex > assembly
Species: Davidia involucrata
Database: MapMan bin assignment (PLAZA 5.0)
Identifier: 2.3.6.2
Parent bin: Cellular respiration > tricarboxylic acid cycle > succinate dehydrogenase complex
Child terms with annotated genes: Cellular respiration > tricarboxylic acid cycle > succinate dehydrogenase complex > assembly > flavinylation factor (SDHAF2) (1); Cellular respiration > tricarboxylic acid cycle > succinate dehydrogenase complex > assembly > assembly factor (SDHAF4) (1)

Cellular respiration > tricarboxylic acid cycle > succinate dehydrogenase complex > assembly > flavinylation factor (SDHAF2) (1):
Dinv13708

Cellular respiration > tricarboxylic acid cycle > succinate dehydrogenase complex > assembly > assembly factor (SDHAF4) (1):
Dinv29296
